One subsystem of EMBL GEMs Mesorhizobium ciceri biovar biserrulae WSM1271, a genome-scale metabolic model of Mesorhizobium ciceri biovar biserrulae WSM1271: 24 reactions and 36 genes.
The model file names no subsystems; reactions are grouped by the subsystem or pathway that their identifiers have in BiGG, VMH, KEGG or MetaCyc, so a group may be only a fragment of its pathway.

1. Cytochrome oxidase bd (ubiquinol-8: 2 protons) (periplasm)
   2 H+ [cytosol] + 0.5 O2 [cytosol] + Ubiquinol-8 [cytosol] → H2O [cytosol] + Ubiquinone-8 [cytosol] + 2 H+ [periplasm]
   Genes: YP_004140037.1 and YP_004140038.1

2. Cytochrome oxidase bo3 (ubiquinol-8: 2.5 protons)
   2.5 H+ [cytosol] + 0.5 O2 [cytosol] + Ubiquinol-8 [cytosol] → H2O [cytosol] + Ubiquinone-8 [cytosol] + 2.5 H+ [extracellular space]
   Genes: YP_004142886.1 and YP_004142887.1 and YP_004142888.1 and YP_004142889.1

3. Cytochrome oxidase bo3 (ubiquinol-8: 4 protons) (periplasm)
   4 H+ [cytosol] + 0.5 O2 [cytosol] + Ubiquinol-8 [cytosol] → H2O [cytosol] + Ubiquinone-8 [cytosol] + 4 H+ [periplasm]
   Genes: (YP_004134481.1 and YP_004142886.1 and YP_004142888.1 and YP_004142889.1) or (YP_004142886.1 and YP_004142887.1 and YP_004142888.1 and YP_004142889.1)

4. Glycerol-3-phosphate dehydrogenase (ubiquinone-8)
   Glycerol 3-phosphate + Ubiquinone-8 → Dihydroxyacetone phosphate + Ubiquinol-8  (cytosol)
   Genes: YP_004143198.1 or YP_004144469.1

5. Glucose dehydrogenase (ubiquinone-8 as acceptor)
   Ubiquinone-8 [cytosol] + D-Glucose [extracellular space] + H2O [extracellular space] → Ubiquinol-8 [cytosol] + D-Gluconate [extracellular space] + H+ [extracellular space]
   Genes: YP_004142365.1

6. Glucose dehydrogenase (ubiquinone-8 as acceptor) (periplasm)
   Ubiquinone-8 [cytosol] + D-Glucose [periplasm] + H2O [periplasm] → Ubiquinol-8 [cytosol] + D-Gluconate [periplasm] + H+ [periplasm]
   Genes: YP_004142365.1 or YP_004142926.1

7. L-Lactate dehydrogenase (ubiquinone), EC 1.1.2.3
   L-Lactate + Ubiquinone-8 → Pyruvate + Ubiquinol-8  (cytosol)
   Genes: YP_004141351.1 or YP_004141714.1

8. Pyruvate oxidase
   H2O + Pyruvate + Ubiquinone-8 → Acetate + CO2 + Ubiquinol-8  (cytosol)
   Genes: YP_004144617.1

9. L-Lactate dehydrogenase (menaquinone), EC 1.1.2.3
   L-Lactate + Menaquinone 8 → Menaquinol 8 + Pyruvate  (cytosol)
   Genes: YP_004141351.1 or YP_004141714.1

10. NADH dehydrogenase (menaquinone-8 & 0 protons)
   H+ + Menaquinone 8 + Nicotinamide adenine dinucleotide - reduced → Menaquinol 8 + Nicotinamide adenine dinucleotide  (cytosol)
   Genes: YP_004134493.1 or YP_004142852.1

11. NADH dehydrogenase (ubiquinone-8 )
   H+ + Nicotinamide adenine dinucleotide - reduced + Ubiquinone-8 → Nicotinamide adenine dinucleotide + Ubiquinol-8  (cytosol)
   Genes: YP_004134493.1 or YP_004142852.1

12. NADPH Quinone Reductase (Ubiquinone-8)
   H+ + Nicotinamide adenine dinucleotide phosphate - reduced + Ubiquinone-8 → Nicotinamide adenine dinucleotide phosphate + Ubiquinol-8  (cytosol)
   Genes: YP_004134382.1 or YP_004143035.1 or YP_004144409.1

13. NADPH Quinone Reductase (Menaquinone-8)
   H+ + Menaquinone 8 + Nicotinamide adenine dinucleotide phosphate - reduced → Menaquinol 8 + Nicotinamide adenine dinucleotide phosphate  (cytosol)
   Genes: YP_004134382.1

14. NAD transhydrogenase, EC 1.6.1.3
   Nicotinamide adenine dinucleotide + Nicotinamide adenine dinucleotide phosphate - reduced → Nicotinamide adenine dinucleotide - reduced + Nicotinamide adenine dinucleotide phosphate  (cytosol)
   Genes: YP_004143662.1 or (YP_004139553.1 and YP_004139555.1)

15. Nitrite Reductase (NADH), EC 1.7.1.4
   5 H+ + 3 Nicotinamide adenine dinucleotide - reduced + Nitrite → 2 H2O + 3 Nicotinamide adenine dinucleotide + Ammonium  (cytosol)
   Genes: YP_004141827.1 and YP_004141828.1

16. QRr
   H+ + Nicotinamide adenine dinucleotide phosphate - reduced + Ubiquinone → Nicotinamide adenine dinucleotide phosphate + Ubiquinol  (cytosol)
   Genes: YP_004140592.1

17. NAD(P) transhydrogenase, EC 1.6.1.1
   Nicotinamide adenine dinucleotide - reduced [cytosol] + Nicotinamide adenine dinucleotide phosphate [cytosol] + 2 H+ [extracellular space] → 2 H+ [cytosol] + Nicotinamide adenine dinucleotide [cytosol] + Nicotinamide adenine dinucleotide phosphate - reduced [cytosol]
   Genes: YP_004139553.1 and YP_004139555.1

18. NAD(P) transhydrogenase (periplasm), EC 1.6.1.1
   Nicotinamide adenine dinucleotide - reduced [cytosol] + Nicotinamide adenine dinucleotide phosphate [cytosol] + 2 H+ [periplasm] → 2 H+ [cytosol] + Nicotinamide adenine dinucleotide [cytosol] + Nicotinamide adenine dinucleotide phosphate - reduced [cytosol]
   Genes: YP_004139553.1 and YP_004139555.1

19. Thioredoxin reductase (NADPH), EC 1.8.1.9
   H+ + Nicotinamide adenine dinucleotide phosphate - reduced + Oxidized thioredoxin → Nicotinamide adenine dinucleotide phosphate + Reduced thioredoxin  (cytosol)
   Genes: YP_004134326.1 or YP_004139379.1 or YP_004140128.1 or YP_004140770.1 or YP_004141442.1 or YP_004143263.1 or (YP_004139679.1 and YP_004141442.1) or (YP_004140128.1 and YP_004141442.1)

20. CYO1a
   2 H+ [cytosol] + 2 Ferricytochrome c [cytosol] + Ubiquinol [cytosol] → 2 H+ [extracellular space] + 2 Ferrocytochrome c C42H53FeN8O6S2 [cytosol] + Ubiquinone [cytosol]

21. CYO1b
   0.5 O2 + 2 Ferrocytochrome c C42H53FeN8O6S2 → H2O + 2 Ferricytochrome c  (cytosol)
   Genes: YP_004144172.1 and YP_004144173.1 and YP_004144176.1 and YP_004144177.1

22. Dimethyl sulfoxide reductase (Demethylmenaquinol 8)
   2-Demethylmenaquinol 8 [cytosol] + Dimethyl sulfoxide [extracellular space] → 2-Demethylmenaquinone 8 [cytosol] + Dimethyl sulfide [extracellular space] + H2O [extracellular space]

23. NADH dehydrogenase (demethylmenaquinone-8 & 0 protons)
   2-Demethylmenaquinone 8 + H+ + Nicotinamide adenine dinucleotide - reduced → 2-Demethylmenaquinol 8 + Nicotinamide adenine dinucleotide  (cytosol)
   Genes: YP_004134493.1 or YP_004142852.1

24. NADPH Quinone Reductase (2-Demethylmenaquinone-8)
   2-Demethylmenaquinone 8 + H+ + Nicotinamide adenine dinucleotide phosphate - reduced → 2-Demethylmenaquinol 8 + Nicotinamide adenine dinucleotide phosphate  (cytosol)
   Genes: YP_004134382.1

Genes: YP_004144172.1, YP_004144173.1, YP_004144176.1, YP_004144177.1, YP_004140037.1, YP_004140038.1, YP_004142886.1, YP_004142887.1, YP_004142888.1, YP_004142889.1, YP_004134481.1, YP_004143198.1, YP_004144469.1, YP_004142365.1, YP_004142926.1, YP_004141351.1, YP_004141714.1, YP_004134493.1, YP_004142852.1, YP_004134382.1, YP_004143035.1, YP_004144409.1, YP_004143662.1, YP_004139553.1, YP_004139555.1, YP_004141827.1, YP_004141828.1, YP_004144617.1, YP_004140592.1, YP_004134326.1, YP_004139379.1, YP_004140128.1, YP_004140770.1, YP_004141442.1, YP_004143263.1, YP_004139679.1

Subsystem: Oxidative Phosphorylation